Coenzyme F0 biosynthesis in Nocardioides luti

Class: Cofactor biosynthesis. Proteins placed by automatic annotation (unreviewed entries).

Member: 5-amino-6-(D-ribitylamino)uracil--L-tyrosine 4-hydroxyphenyl transferase (EC 2.5.1.147); 7,8-didemethyl-8-hydroxy-5-deazariboflavin synthase (EC 4.3.1.32). Genes: H5V45_16005 (A0A7X0RIL0)
  5-amino-6-(D-ribitylamino)uracil + L-tyrosine + S-adenosyl-L-methionine = 5-amino-5-(4-hydroxybenzyl)-6-(D-ribitylimino)-5,6-dihydrouracil + 2-iminoacetate + 5'-deoxyadenosine + L-methionine + H(+) [RHEA:55200]
  5-amino-5-(4-hydroxybenzyl)-6-(D-ribitylimino)-5,6-dihydrouracil + S-adenosyl-L-methionine = 7,8-didemethyl-8-hydroxy-5-deazariboflavin + 5'-deoxyadenosine + L-methionine + NH4(+) + H(+) [RHEA:55204]
